Organism: Solanum tuberosum
Source: MapMan bin assignment (Mercator4 v7, UniTato)

Genes assigned to this bin (7):
Soltu.DM.03G020780, Soltu.DM.05G023640, Soltu.DM.10G018180, Soltu.DM.08G003680, Soltu.DM.01G022400, Soltu.DM.09G023860, Soltu.DM.08G022110

MapMan bin: Cell wall organisation > hemicellulose > heteromannan > biosynthesis > mannan synthase activities > mannan synthase *(CSLD)
Identifier: 21.2.3.1.1.2
Parent bin: Cell wall organisation > hemicellulose > heteromannan > biosynthesis > mannan synthase activities
